Glutathione biosynthesis in Nitrosomonas stercoris

Class: Sulfur metabolism. Proteins placed by automatic annotation (unreviewed entries).

Sub-pathway: glutathione from L-cysteine and L-glutamate
Step 2 of 2: glutathione synthase (EC 6.3.2.3). Genes: gshB (Nstercoris_01616, A0A4Y1YR25)
  gamma-L-glutamyl-L-cysteine + glycine + ATP = glutathione + ADP + phosphate + H(+) [RHEA:13557]
